# ORGLA01G0339000 targets (part 8 of 14)

Organism: Oryza glaberrima
Source: PlantRegMap

Genes with the motif in their promoter, continued:
ORGLA03G0295700, ORGLA03G0295900, ORGLA03G0296000, ORGLA03G0296200, ORGLA03G0296300, ORGLA03G0296400, ORGLA03G0296900, ORGLA03G0297000, ORGLA03G0297100, ORGLA03G0297200, ORGLA03G0297400, ORGLA03G0297700, ORGLA03G0297900, ORGLA03G0298300, ORGLA03G0298500, ORGLA03G0298700, ORGLA03G0299100, ORGLA03G0299300, ORGLA03G0299600, ORGLA03G0299700, ORGLA03G0299800, ORGLA03G0300000, ORGLA03G0300200, ORGLA03G0300300, ORGLA03G0300600,
ORGLA03G0301000, ORGLA03G0301200, ORGLA03G0301400, ORGLA03G0301500, ORGLA03G0301600, ORGLA03G0301800, ORGLA03G0301900, ORGLA03G0302000, ORGLA03G0302100, ORGLA03G0302200, ORGLA03G0302400, ORGLA03G0302500, ORGLA03G0302600, ORGLA03G0302700, ORGLA03G0302900, ORGLA03G0303000, ORGLA03G0303300, ORGLA03G0303400, ORGLA03G0303500, ORGLA03G0303600, ORGLA03G0304000, ORGLA03G0304100, ORGLA03G0304300, ORGLA03G0304400, ORGLA03G0304900,
ORGLA03G0305000, ORGLA03G0305100, ORGLA03G0305400, ORGLA03G0305600, ORGLA03G0305700, ORGLA03G0305900, ORGLA03G0306000, ORGLA03G0306200, ORGLA03G0306400, ORGLA03G0306500, ORGLA03G0306600, ORGLA03G0306800, ORGLA03G0306900, ORGLA03G0307000, ORGLA03G0307100, ORGLA03G0307300, ORGLA03G0307400, ORGLA03G0307500, ORGLA03G0307600, ORGLA03G0307700, ORGLA03G0307800, ORGLA03G0308000, ORGLA03G0308100, ORGLA03G0308200, ORGLA03G0308400,
ORGLA03G0308500, ORGLA03G0308600, ORGLA03G0308800, ORGLA03G0308900, ORGLA03G0309200, ORGLA03G0309300, ORGLA03G0309500, ORGLA03G0309700, ORGLA03G0309900, ORGLA03G0310000, ORGLA03G0310100, ORGLA03G0310200, ORGLA03G0310400, ORGLA03G0310500, ORGLA03G0310600, ORGLA03G0310700, ORGLA03G0311000, ORGLA03G0311200, ORGLA03G0311700, ORGLA03G0312000, ORGLA03G0312100, ORGLA03G0312200, ORGLA03G0312300, ORGLA03G0312400, ORGLA03G0312500,
ORGLA03G0312600, ORGLA03G0312700, ORGLA03G0312900, ORGLA03G0313100, ORGLA03G0313200, ORGLA03G0313300, ORGLA03G0313500, ORGLA03G0313600, ORGLA03G0313700, ORGLA03G0313900, ORGLA03G0314000, ORGLA03G0314200, ORGLA03G0314300, ORGLA03G0314700, ORGLA03G0314900, ORGLA03G0315200, ORGLA03G0315400, ORGLA03G0316000, ORGLA03G0316200, ORGLA03G0316500, ORGLA03G0316600, ORGLA03G0316700, ORGLA03G0316800, ORGLA03G0316900, ORGLA03G0317000,
ORGLA03G0317100, ORGLA03G0317300, ORGLA03G0317400, ORGLA03G0317600, ORGLA03G0318000, ORGLA03G0318300, ORGLA03G0318600, ORGLA03G0318700, ORGLA03G0318800, ORGLA03G0319000, ORGLA03G0319200, ORGLA03G0319300, ORGLA03G0319400, ORGLA03G0319500, ORGLA03G0319900, ORGLA03G0320000, ORGLA03G0320100, ORGLA03G0320300, ORGLA03G0320400, ORGLA03G0320500, ORGLA03G0320600, ORGLA03G0320700, ORGLA03G0320900, ORGLA03G0321000, ORGLA03G0321300,
ORGLA03G0321400, ORGLA03G0321500, ORGLA03G0321600, ORGLA03G0321700, ORGLA03G0322000, ORGLA03G0322100, ORGLA03G0322500, ORGLA03G0322800, ORGLA03G0323000, ORGLA03G0323200, ORGLA03G0323500, ORGLA03G0323600, ORGLA03G0323700, ORGLA03G0324100, ORGLA03G0324400, ORGLA03G0324500, ORGLA03G0324800, ORGLA03G0324900, ORGLA03G0325000, ORGLA03G0325100, ORGLA03G0325300, ORGLA03G0325400, ORGLA03G0325500, ORGLA03G0325600, ORGLA03G0325900,
ORGLA03G0326000, ORGLA03G0326600, ORGLA03G0326700, ORGLA03G0326800, ORGLA03G0326900, ORGLA03G0327800, ORGLA03G0328000, ORGLA03G0328100, ORGLA03G0328200, ORGLA03G0328300, ORGLA03G0328400, ORGLA03G0328700, ORGLA03G0328800, ORGLA03G0329100, ORGLA03G0329200, ORGLA03G0329300, ORGLA03G0329400, ORGLA03G0329500, ORGLA03G0329600, ORGLA03G0330000, ORGLA03G0330100, ORGLA03G0330300, ORGLA03G0330900, ORGLA03G0331200, ORGLA03G0331400,
ORGLA03G0332000, ORGLA03G0332100, ORGLA03G0332200, ORGLA03G0332400, ORGLA03G0332500, ORGLA03G0332600, ORGLA03G0333200, ORGLA03G0333700, ORGLA03G0333800, ORGLA03G0334000, ORGLA03G0334100, ORGLA03G0334300, ORGLA03G0334400, ORGLA03G0334500, ORGLA03G0334600, ORGLA03G0335000, ORGLA03G0335100, ORGLA03G0335200, ORGLA03G0335300, ORGLA03G0335400, ORGLA03G0335500, ORGLA03G0335700, ORGLA03G0335800, ORGLA03G0335900, ORGLA03G0336200,
ORGLA03G0336300, ORGLA03G0336400, ORGLA03G0336500, ORGLA03G0336600, ORGLA03G0336700, ORGLA03G0337100, ORGLA03G0337200, ORGLA03G0337300, ORGLA03G0337400, ORGLA03G0337500, ORGLA03G0337700, ORGLA03G0337900, ORGLA03G0338000, ORGLA03G0338100, ORGLA03G0338200, ORGLA03G0338400, ORGLA03G0338800, ORGLA03G0339000, ORGLA03G0339100, ORGLA03G0339200, ORGLA03G0339300, ORGLA03G0339500, ORGLA03G0339600, ORGLA03G0339700, ORGLA03G0339800,
ORGLA03G0340100, ORGLA03G0340600, ORGLA03G0340800, ORGLA03G0341300, ORGLA03G0341400, ORGLA03G0341600, ORGLA03G0341900, ORGLA03G0342000, ORGLA03G0342300, ORGLA03G0342500, ORGLA03G0342600, ORGLA03G0342700, ORGLA03G0342900, ORGLA03G0343000, ORGLA03G0343100, ORGLA03G0343200, ORGLA03G0343400, ORGLA03G0343500, ORGLA03G0343600, ORGLA03G0343700, ORGLA03G0343900, ORGLA03G0344200, ORGLA03G0344500, ORGLA03G0344700, ORGLA03G0344800,
ORGLA03G0345000, ORGLA03G0345100, ORGLA03G0345200, ORGLA03G0345300, ORGLA03G0345700, ORGLA03G0345900, ORGLA03G0346000, ORGLA03G0346200, ORGLA03G0346300, ORGLA03G0346400, ORGLA03G0346500, ORGLA03G0346900, ORGLA03G0347000, ORGLA03G0347600, ORGLA03G0347700, ORGLA03G0348300, ORGLA03G0348400, ORGLA03G0348500, ORGLA03G0348800, ORGLA03G0348900, ORGLA03G0349000, ORGLA03G0349200, ORGLA03G0349400, ORGLA03G0349500, ORGLA03G0349700,
ORGLA03G0349800, ORGLA03G0349900, ORGLA03G0350200, ORGLA03G0350300, ORGLA03G0350400, ORGLA03G0350500, ORGLA03G0350700, ORGLA03G0350800, ORGLA03G0350900, ORGLA03G0351200, ORGLA03G0351300, ORGLA03G0351500, ORGLA03G0351700, ORGLA03G0351800, ORGLA03G0351900, ORGLA03G0352000, ORGLA03G0352400, ORGLA03G0352500, ORGLA03G0352600, ORGLA03G0352700, ORGLA03G0352800, ORGLA03G0353500, ORGLA03G0353800, ORGLA03G0353900, ORGLA03G0354300,
ORGLA03G0354400, ORGLA03G0354500, ORGLA03G0354700, ORGLA03G0355000, ORGLA03G0355200, ORGLA03G0355400, ORGLA03G0355500, ORGLA03G0355700, ORGLA03G0355800, ORGLA03G0356200, ORGLA03G0356300, ORGLA03G0356400, ORGLA03G0356500, ORGLA03G0356600, ORGLA03G0356700, ORGLA03G0356800, ORGLA03G0356900, ORGLA03G0357000, ORGLA03G0357200, ORGLA03G0357300, ORGLA03G0357500, ORGLA03G0357600, ORGLA03G0357700, ORGLA03G0357800, ORGLA03G0358000,
ORGLA03G0358100, ORGLA03G0358400, ORGLA03G0358500, ORGLA03G0358800, ORGLA03G0359000, ORGLA03G0359300, ORGLA03G0359400, ORGLA03G0359500, ORGLA03G0359600, ORGLA03G0359700, ORGLA03G0359800, ORGLA03G0359900, ORGLA03G0360000, ORGLA03G0360100, ORGLA03G0360200, ORGLA03G0360300, ORGLA03G0360400, ORGLA03G0360500, ORGLA03G0360600, ORGLA03G0360700, ORGLA03G0360800, ORGLA03G0360900, ORGLA03G0361000, ORGLA03G0361200, ORGLA03G0361300,
ORGLA03G0361400, ORGLA03G0361500, ORGLA03G0361600, ORGLA03G0361700, ORGLA03G0361800, ORGLA03G0362100, ORGLA03G0362200, ORGLA03G0362300, ORGLA03G0362500, ORGLA03G0362700, ORGLA03G0362900, ORGLA03G0363000, ORGLA03G0363100, ORGLA03G0363200, ORGLA03G0363800, ORGLA03G0364300, ORGLA03G0364500, ORGLA03G0364700, ORGLA03G0364800, ORGLA03G0364900, ORGLA03G0365200, ORGLA03G0365300, ORGLA03G0365400, ORGLA03G0365500, ORGLA03G0365600,
ORGLA03G0365700, ORGLA03G0365900, ORGLA03G0366000, ORGLA03G0366100, ORGLA03G0366300, ORGLA03G0366400, ORGLA03G0366700, ORGLA03G0366900, ORGLA03G0367000, ORGLA03G0367100, ORGLA03G0367200, ORGLA03G0367300, ORGLA03G0367700, ORGLA03G0367800, ORGLA03G0368100, ORGLA03G0368400, ORGLA03G0368600, ORGLA03G0368700, ORGLA03G0368900, ORGLA03G0369000, ORGLA03G0369100, ORGLA03G0369500, ORGLA03G0370000, ORGLA03G0370200, ORGLA03G0370300,
ORGLA03G0370400, ORGLA03G0370700, ORGLA03G0370800, ORGLA03G0370900, ORGLA03G0371000, ORGLA03G0371100, ORGLA03G0371200, ORGLA03G0371600, ORGLA03G0371700, ORGLA03G0372000, ORGLA03G0372300, ORGLA03G0372400, ORGLA03G0372800, ORGLA03G0373000, ORGLA03G0373400, ORGLA03G0373900, ORGLA03G0374100, ORGLA03G0374300, ORGLA03G0374400, ORGLA03G0374600, ORGLA03G0374700, ORGLA03G0374900, ORGLA03G0375100, ORGLA03G0375200, ORGLA03G0375300,
ORGLA03G0375400, ORGLA03G0375500, ORGLA03G0375600, ORGLA03G0376000, ORGLA03G0376100, ORGLA03G0376200, ORGLA03G0376400, ORGLA03G0376600, ORGLA03G0376800, ORGLA03G0376900, ORGLA03G0377400, ORGLA03G0377600, ORGLA03G0377800, ORGLA03G0378000, ORGLA03G0378200, ORGLA03G0378500, ORGLA03G0378600, ORGLA03G0378700, ORGLA03G0379000, ORGLA03G0379100, ORGLA03G0379500, ORGLA03G0379600, ORGLA03G0379700, ORGLA03G0379800, ORGLA03G0379900,
ORGLA03G0380000, ORGLA03G0380100, ORGLA03G0380200, ORGLA03G0380300, ORGLA03G0380500, ORGLA03G0380900, ORGLA03G0381000, ORGLA03G0381200, ORGLA03G0381300, ORGLA03G0381700, ORGLA03G0382400, ORGLA03G0382500, ORGLA03G0382600, ORGLA03G0382700, ORGLA03G0382900, ORGLA03G0383000, ORGLA03G0383200, ORGLA03G0383300, ORGLA03G0384100, ORGLA03G0384600, ORGLA03G0384800, ORGLA03G0385000, ORGLA03G0385300, ORGLA03G0385400, ORGLA03G0385500,
ORGLA03G0385600, ORGLA03G0385700, ORGLA03G0385800, ORGLA03G0385900, ORGLA03G0386000, ORGLA03G0386100, ORGLA03G0386200, ORGLA03G0386400, ORGLA03G0386500, ORGLA03G0386600, ORGLA03G0386700, ORGLA03G0386800, ORGLA03G0386900, ORGLA03G0387200, ORGLA03G0387300, ORGLA03G0387600, ORGLA03G0387700, ORGLA03G0388100, ORGLA03G0388200, ORGLA03G0388300, ORGLA03G0388900, ORGLA03G0389100, ORGLA03G0389300, ORGLA03G0389400, ORGLA03G0389500,
ORGLA03G0389800, ORGLA03G0390000, ORGLA03G0390100, ORGLA03G0390200, ORGLA03G0390400, ORGLA03G0390500, ORGLA03G0390700, ORGLA03G0390800, ORGLA03G0391000, ORGLA03G0391100, ORGLA03G0391400, ORGLA03G0391500, ORGLA03G0391900, ORGLA03G0392000, ORGLA03G0392100, ORGLA03G0392500, ORGLA03G0392900, ORGLA03G0393400, ORGLA03G0393500, ORGLA03G0393600, ORGLA03G0393700, ORGLA03G0393900, ORGLA03G0400200, ORGLA03G0401100, ORGLA03G0401200,
ORGLA03G0401400, ORGLA03G0401500, ORGLA03G0401600, ORGLA03G0401700, ORGLA03G0402000, ORGLA03G0402300, ORGLA03G0402900, ORGLA03G0403400, ORGLA03G0403500, ORGLA03G0403600, ORGLA03G0403700, ORGLA03G0403800, ORGLA03G0403900, ORGLA03G0404400, ORGLA03G0404500, ORGLA03G0404700, ORGLA03G0404900, ORGLA03G0405000, ORGLA03G0405200, ORGLA03G0405300, ORGLA03G0405400, ORGLA03G0405700, ORGLA03G0405800, ORGLA03G0405900, ORGLA03G0406100,
ORGLA03G0406400, ORGLA03G0407300, ORGLA03G0407400, ORGLA03G0407500, ORGLA03G0407900, ORGLA03G0408000, ORGLA03G0408200, ORGLA03G0408300, ORGLA03G0408500, ORGLA03G0408600, ORGLA03G0408800, ORGLA03G0408900, ORGLA03G0409000, ORGLA03G0409100, ORGLA03G0409300, ORGLA03G0409500, ORGLA03G0409700, ORGLA03G0409800, ORGLA03G0410000, ORGLA03G0410700, ORGLA03G0410900, ORGLA03G0411200, ORGLA03G0411300, ORGLA03G0411500, ORGLA03G0411600,
ORGLA03G0411800, ORGLA03G0412100, ORGLA03G0412400, ORGLA03G0412800, ORGLA03G0413000, ORGLA03G0413100, ORGLA03G0413300, ORGLA03G0413400, ORGLA03G0413700, ORGLA03G0413900, ORGLA03G0414000, ORGLA03G0414300, ORGLA03G0414500, ORGLA03G0414600, ORGLA03G0415000, ORGLA03G0415500, ORGLA03G0415600, ORGLA03G0416000, ORGLA03G0416300, ORGLA03G0416600, ORGLA03G0416700, ORGLA03G0417100, ORGLA03G0417400, ORGLA03G0417500, ORGLA04G0000100,
ORGLA04G0000300, ORGLA04G0000900, ORGLA04G0001000, ORGLA04G0001100, ORGLA04G0001400, ORGLA04G0002000, ORGLA04G0002500, ORGLA04G0003100, ORGLA04G0003400, ORGLA04G0004100, ORGLA04G0004200, ORGLA04G0004500, ORGLA04G0004600, ORGLA04G0004900, ORGLA04G0005000, ORGLA04G0005100, ORGLA04G0005200, ORGLA04G0005300, ORGLA04G0005900, ORGLA04G0006200, ORGLA04G0006300, ORGLA04G0006500, ORGLA04G0006600, ORGLA04G0006900, ORGLA04G0007000,
ORGLA04G0007300, ORGLA04G0007400, ORGLA04G0007500, ORGLA04G0007600, ORGLA04G0007700, ORGLA04G0008000, ORGLA04G0008200, ORGLA04G0009500, ORGLA04G0009600, ORGLA04G0009700, ORGLA04G0009800, ORGLA04G0010300, ORGLA04G0010500, ORGLA04G0011200, ORGLA04G0011300, ORGLA04G0011400, ORGLA04G0011500, ORGLA04G0011900, ORGLA04G0012000, ORGLA04G0012400, ORGLA04G0012700, ORGLA04G0012900, ORGLA04G0013000, ORGLA04G0013100, ORGLA04G0013500,
ORGLA04G0015400, ORGLA04G0015600, ORGLA04G0015700, ORGLA04G0015800, ORGLA04G0016100, ORGLA04G0016600, ORGLA04G0016700, ORGLA04G0017000, ORGLA04G0017200, ORGLA04G0017600, ORGLA04G0017700, ORGLA04G0018100, ORGLA04G0018500, ORGLA04G0018600, ORGLA04G0018700, ORGLA04G0018900, ORGLA04G0019400, ORGLA04G0019500, ORGLA04G0019600, ORGLA04G0019800, ORGLA04G0020000, ORGLA04G0020100, ORGLA04G0020200, ORGLA04G0021000, ORGLA04G0021100,
ORGLA04G0021200, ORGLA04G0021300, ORGLA04G0021600, ORGLA04G0021700, ORGLA04G0021800, ORGLA04G0022100, ORGLA04G0022300, ORGLA04G0022400, ORGLA04G0022700, ORGLA04G0022800, ORGLA04G0023000, ORGLA04G0023200, ORGLA04G0023900, ORGLA04G0024600, ORGLA04G0025000, ORGLA04G0025100, ORGLA04G0025600, ORGLA04G0025700, ORGLA04G0026400, ORGLA04G0026700, ORGLA04G0026800, ORGLA04G0027000, ORGLA04G0027100, ORGLA04G0027200, ORGLA04G0027400,
ORGLA04G0027600, ORGLA04G0027700, ORGLA04G0028100, ORGLA04G0029100, ORGLA04G0029400, ORGLA04G0029700, ORGLA04G0030000, ORGLA04G0030300, ORGLA04G0030400, ORGLA04G0030600, ORGLA04G0030700, ORGLA04G0030900, ORGLA04G0031000, ORGLA04G0031400, ORGLA04G0031600, ORGLA04G0031700, ORGLA04G0031900, ORGLA04G0032000, ORGLA04G0032900, ORGLA04G0033300, ORGLA04G0033600, ORGLA04G0033800, ORGLA04G0034100, ORGLA04G0034200, ORGLA04G0034300,
ORGLA04G0034400, ORGLA04G0034800, ORGLA04G0034900, ORGLA04G0035000, ORGLA04G0035100, ORGLA04G0035400, ORGLA04G0035500, ORGLA04G0035700, ORGLA04G0036100, ORGLA04G0037200, ORGLA04G0037900, ORGLA04G0038000, ORGLA04G0038200, ORGLA04G0038300, ORGLA04G0038600, ORGLA04G0038800, ORGLA04G0038900, ORGLA04G0039100, ORGLA04G0039300, ORGLA04G0039600, ORGLA04G0039900, ORGLA04G0040200, ORGLA04G0040500, ORGLA04G0040600, ORGLA04G0040700,
ORGLA04G0041200, ORGLA04G0041300, ORGLA04G0041400, ORGLA04G0041600, ORGLA04G0041700, ORGLA04G0041800, ORGLA04G0042100, ORGLA04G0042300, ORGLA04G0042400, ORGLA04G0042500, ORGLA04G0042700, ORGLA04G0042800, ORGLA04G0043100, ORGLA04G0044000, ORGLA04G0044300, ORGLA04G0044400, ORGLA04G0045000, ORGLA04G0045200, ORGLA04G0045400, ORGLA04G0045500, ORGLA04G0045800, ORGLA04G0046000, ORGLA04G0046300, ORGLA04G0046400, ORGLA04G0046500,
ORGLA04G0046700, ORGLA04G0047100, ORGLA04G0047200, ORGLA04G0047300, ORGLA04G0047600, ORGLA04G0047800, ORGLA04G0048000, ORGLA04G0048100, ORGLA04G0048200, ORGLA04G0048700, ORGLA04G0048800, ORGLA04G0049000, ORGLA04G0049100, ORGLA04G0049200, ORGLA04G0049300, ORGLA04G0049400, ORGLA04G0049500, ORGLA04G0049800, ORGLA04G0050000, ORGLA04G0050100, ORGLA04G0050200, ORGLA04G0050300, ORGLA04G0050700, ORGLA04G0051400, ORGLA04G0051500,
ORGLA04G0052100, ORGLA04G0052400, ORGLA04G0052600, ORGLA04G0052700, ORGLA04G0052900, ORGLA04G0053000, ORGLA04G0053100, ORGLA04G0053300, ORGLA04G0053400, ORGLA04G0053900, ORGLA04G0054000, ORGLA04G0054100, ORGLA04G0054200, ORGLA04G0054300, ORGLA04G0054400, ORGLA04G0055100, ORGLA04G0055900, ORGLA04G0056400, ORGLA04G0056700, ORGLA04G0056900, ORGLA04G0057100, ORGLA04G0057300, ORGLA04G0057600, ORGLA04G0057900, ORGLA04G0058200,
ORGLA04G0058400, ORGLA04G0059300, ORGLA04G0059500, ORGLA04G0059700, ORGLA04G0059800, ORGLA04G0059900, ORGLA04G0060000, ORGLA04G0060200, ORGLA04G0060800, ORGLA04G0062200, ORGLA04G0062300, ORGLA04G0062600, ORGLA04G0063800, ORGLA04G0064600, ORGLA04G0065500, ORGLA04G0066500, ORGLA04G0067500, ORGLA04G0067600, ORGLA04G0067800, ORGLA04G0067900, ORGLA04G0068200, ORGLA04G0068300, ORGLA04G0068400, ORGLA04G0068500, ORGLA04G0068700,
ORGLA04G0068900, ORGLA04G0069000, ORGLA04G0069200, ORGLA04G0069300, ORGLA04G0069700, ORGLA04G0069800, ORGLA04G0070100, ORGLA04G0070300, ORGLA04G0070400, ORGLA04G0070700, ORGLA04G0071500, ORGLA04G0071700, ORGLA04G0071800, ORGLA04G0071900, ORGLA04G0072000, ORGLA04G0072200, ORGLA04G0072300, ORGLA04G0072400, ORGLA04G0072600, ORGLA04G0073000, ORGLA04G0073100, ORGLA04G0073300, ORGLA04G0073400, ORGLA04G0073500, ORGLA04G0073600,
ORGLA04G0073700, ORGLA04G0073800, ORGLA04G0074300, ORGLA04G0074800, ORGLA04G0074900, ORGLA04G0075500, ORGLA04G0075800, ORGLA04G0075900, ORGLA04G0076000, ORGLA04G0076100, ORGLA04G0076500, ORGLA04G0076600, ORGLA04G0076700, ORGLA04G0076800, ORGLA04G0077000, ORGLA04G0077100, ORGLA04G0077300, ORGLA04G0077400, ORGLA04G0077500, ORGLA04G0077700, ORGLA04G0077800, ORGLA04G0077900, ORGLA04G0078000, ORGLA04G0078800, ORGLA04G0078900,
ORGLA04G0079100, ORGLA04G0079200, ORGLA04G0079400, ORGLA04G0079600, ORGLA04G0079900, ORGLA04G0080000, ORGLA04G0080100, ORGLA04G0080200, ORGLA04G0080400, ORGLA04G0080600, ORGLA04G0080700, ORGLA04G0080800, ORGLA04G0080900, ORGLA04G0081100, ORGLA04G0081300, ORGLA04G0081500, ORGLA04G0082200, ORGLA04G0082500, ORGLA04G0082800, ORGLA04G0083200, ORGLA04G0083300, ORGLA04G0083400, ORGLA04G0084000, ORGLA04G0084400, ORGLA04G0084500,
ORGLA04G0084600, ORGLA04G0084800, ORGLA04G0085400, ORGLA04G0085500, ORGLA04G0085600, ORGLA04G0086100, ORGLA04G0086300, ORGLA04G0087000, ORGLA04G0087100, ORGLA04G0087200, ORGLA04G0087300, ORGLA04G0087500, ORGLA04G0087700, ORGLA04G0088300, ORGLA04G0088600, ORGLA04G0088800, ORGLA04G0088900, ORGLA04G0089500, ORGLA04G0089600, ORGLA04G0089700, ORGLA04G0089900, ORGLA04G0090000, ORGLA04G0090100, ORGLA04G0090200, ORGLA04G0090500,
ORGLA04G0090600, ORGLA04G0090800, ORGLA04G0091000, ORGLA04G0091100, ORGLA04G0091200, ORGLA04G0091300, ORGLA04G0091500, ORGLA04G0091600, ORGLA04G0091800, ORGLA04G0091900, ORGLA04G0092000, ORGLA04G0092100, ORGLA04G0092200, ORGLA04G0092300, ORGLA04G0092600, ORGLA04G0092800, ORGLA04G0092900, ORGLA04G0093000, ORGLA04G0093100, ORGLA04G0093400, ORGLA04G0093600, ORGLA04G0094700, ORGLA04G0094900, ORGLA04G0095000, ORGLA04G0095200,
ORGLA04G0095300, ORGLA04G0095500, ORGLA04G0095800, ORGLA04G0095900, ORGLA04G0096000, ORGLA04G0096200, ORGLA04G0096300, ORGLA04G0096500, ORGLA04G0096600, ORGLA04G0096800, ORGLA04G0097100, ORGLA04G0097400, ORGLA04G0097700, ORGLA04G0097800, ORGLA04G0097900, ORGLA04G0098000, ORGLA04G0098100, ORGLA04G0098200, ORGLA04G0098600, ORGLA04G0098700, ORGLA04G0098800, ORGLA04G0099000, ORGLA04G0099100, ORGLA04G0099300, ORGLA04G0099400,
ORGLA04G0099500, ORGLA04G0099700, ORGLA04G0099800, ORGLA04G0099900, ORGLA04G0100100, ORGLA04G0100300, ORGLA04G0100400, ORGLA04G0100500, ORGLA04G0100800, ORGLA04G0100900, ORGLA04G0101000, ORGLA04G0101100, ORGLA04G0101300, ORGLA04G0102000, ORGLA04G0102100, ORGLA04G0102200, ORGLA04G0102300, ORGLA04G0102400, ORGLA04G0102500, ORGLA04G0102900, ORGLA04G0103000, ORGLA04G0103100, ORGLA04G0103600, ORGLA04G0104000, ORGLA04G0104100,
ORGLA04G0104300, ORGLA04G0104400, ORGLA04G0104500, ORGLA04G0104600, ORGLA04G0104700, ORGLA04G0104800, ORGLA04G0104900, ORGLA04G0105100, ORGLA04G0105300, ORGLA04G0105700, ORGLA04G0105800, ORGLA04G0105900, ORGLA04G0106000, ORGLA04G0106200, ORGLA04G0106300, ORGLA04G0106500, ORGLA04G0106600, ORGLA04G0106700, ORGLA04G0106800, ORGLA04G0106900, ORGLA04G0107000, ORGLA04G0107300, ORGLA04G0107700, ORGLA04G0107800, ORGLA04G0108000,
ORGLA04G0108200, ORGLA04G0108300, ORGLA04G0108400, ORGLA04G0108800, ORGLA04G0108900, ORGLA04G0109000, ORGLA04G0109400, ORGLA04G0109500, ORGLA04G0109600, ORGLA04G0109700, ORGLA04G0109800, ORGLA04G0110300, ORGLA04G0110500, ORGLA04G0110600, ORGLA04G0110900, ORGLA04G0111000, ORGLA04G0111300, ORGLA04G0111800, ORGLA04G0112000, ORGLA04G0112100, ORGLA04G0112300, ORGLA04G0112400, ORGLA04G0112600, ORGLA04G0112700, ORGLA04G0112800,
ORGLA04G0113000, ORGLA04G0113100, ORGLA04G0113200, ORGLA04G0113700, ORGLA04G0113900, ORGLA04G0114100, ORGLA04G0114200, ORGLA04G0114300, ORGLA04G0114400, ORGLA04G0114500, ORGLA04G0114700, ORGLA04G0114800, ORGLA04G0114900, ORGLA04G0115000, ORGLA04G0115100, ORGLA04G0115300, ORGLA04G0115500, ORGLA04G0115600, ORGLA04G0115700, ORGLA04G0115800, ORGLA04G0116100, ORGLA04G0116200, ORGLA04G0116300, ORGLA04G0116500, ORGLA04G0116800,
ORGLA04G0116900, ORGLA04G0117600, ORGLA04G0118000, ORGLA04G0118100, ORGLA04G0118200, ORGLA04G0118400, ORGLA04G0118500, ORGLA04G0118600, ORGLA04G0118800, ORGLA04G0118900, ORGLA04G0119000, ORGLA04G0119100, ORGLA04G0119400, ORGLA04G0119500, ORGLA04G0119900, ORGLA04G0120400, ORGLA04G0120800, ORGLA04G0121000, ORGLA04G0121100, ORGLA04G0121200, ORGLA04G0121300, ORGLA04G0121400, ORGLA04G0121500, ORGLA04G0121700, ORGLA04G0121800,
ORGLA04G0122100, ORGLA04G0122200, ORGLA04G0122300, ORGLA04G0122400, ORGLA04G0122600, ORGLA04G0122700, ORGLA04G0122900, ORGLA04G0123000, ORGLA04G0123400, ORGLA04G0123600, ORGLA04G0123900, ORGLA04G0124100, ORGLA04G0124200, ORGLA04G0124500, ORGLA04G0124600, ORGLA04G0124700, ORGLA04G0124800, ORGLA04G0124900, ORGLA04G0126000, ORGLA04G0126100, ORGLA04G0126300, ORGLA04G0126400, ORGLA04G0126800, ORGLA04G0126900, ORGLA04G0127000,
ORGLA04G0127200, ORGLA04G0127600, ORGLA04G0127900, ORGLA04G0128000, ORGLA04G0128100, ORGLA04G0128200, ORGLA04G0128400, ORGLA04G0128500, ORGLA04G0128700, ORGLA04G0128800, ORGLA04G0128900, ORGLA04G0129000, ORGLA04G0129700, ORGLA04G0129800, ORGLA04G0129900, ORGLA04G0130000, ORGLA04G0130200, ORGLA04G0130300, ORGLA04G0130600, ORGLA04G0131000, ORGLA04G0131200, ORGLA04G0131400, ORGLA04G0131700, ORGLA04G0131800, ORGLA04G0131900,
ORGLA04G0132000, ORGLA04G0132200, ORGLA04G0132400, ORGLA04G0132500, ORGLA04G0132800, ORGLA04G0133000, ORGLA04G0133100, ORGLA04G0133200, ORGLA04G0133400, ORGLA04G0133500, ORGLA04G0133700, ORGLA04G0134000, ORGLA04G0134100, ORGLA04G0134400, ORGLA04G0134800, ORGLA04G0135200, ORGLA04G0135300, ORGLA04G0135400, ORGLA04G0135800, ORGLA04G0136200, ORGLA04G0136300, ORGLA04G0136900, ORGLA04G0137000, ORGLA04G0137200, ORGLA04G0137300,
ORGLA04G0137600, ORGLA04G0137700, ORGLA04G0137900, ORGLA04G0138000, ORGLA04G0138100, ORGLA04G0138200, ORGLA04G0138300, ORGLA04G0138700, ORGLA04G0138800, ORGLA04G0138900, ORGLA04G0139000, ORGLA04G0139300, ORGLA04G0139500, ORGLA04G0139800, ORGLA04G0139900, ORGLA04G0140000, ORGLA04G0140200, ORGLA04G0140400, ORGLA04G0140700, ORGLA04G0140800, ORGLA04G0140900, ORGLA04G0141800, ORGLA04G0141900, ORGLA04G0142000, ORGLA04G0142200,
ORGLA04G0142400, ORGLA04G0142700, ORGLA04G0143100, ORGLA04G0143700, ORGLA04G0144000, ORGLA04G0144300, ORGLA04G0144700, ORGLA04G0144800, ORGLA04G0144900, ORGLA04G0145000, ORGLA04G0145200, ORGLA04G0145300, ORGLA04G0145500, ORGLA04G0145600, ORGLA04G0145700, ORGLA04G0145800, ORGLA04G0145900, ORGLA04G0146500, ORGLA04G0146600, ORGLA04G0146700, ORGLA04G0146800, ORGLA04G0147100, ORGLA04G0147400, ORGLA04G0147600, ORGLA04G0147700,
ORGLA04G0147900, ORGLA04G0148200, ORGLA04G0148500, ORGLA04G0148700, ORGLA04G0149100, ORGLA04G0149200, ORGLA04G0149300, ORGLA04G0149400, ORGLA04G0149500, ORGLA04G0150000, ORGLA04G0150100, ORGLA04G0150200, ORGLA04G0150400, ORGLA04G0150500, ORGLA04G0150700, ORGLA04G0150900, ORGLA04G0151100, ORGLA04G0151200, ORGLA04G0151300, ORGLA04G0151400, ORGLA04G0151600, ORGLA04G0151900, ORGLA04G0152000, ORGLA04G0152200, ORGLA04G0152300,
ORGLA04G0152500, ORGLA04G0152700, ORGLA04G0152900, ORGLA04G0153000, ORGLA04G0153100, ORGLA04G0153200, ORGLA04G0153300, ORGLA04G0153400, ORGLA04G0153500, ORGLA04G0153600, ORGLA04G0153700, ORGLA04G0153800, ORGLA04G0153900, ORGLA04G0154100, ORGLA04G0154200, ORGLA04G0154300, ORGLA04G0154500, ORGLA04G0154600, ORGLA04G0154700, ORGLA04G0154800, ORGLA04G0155100, ORGLA04G0155200, ORGLA04G0155300, ORGLA04G0155400, ORGLA04G0155500,
ORGLA04G0155600, ORGLA04G0155700, ORGLA04G0156000, ORGLA04G0156300, ORGLA04G0156700, ORGLA04G0156800, ORGLA04G0156900, ORGLA04G0157300, ORGLA04G0157400, ORGLA04G0157600, ORGLA04G0157900, ORGLA04G0158000, ORGLA04G0158200, ORGLA04G0158400, ORGLA04G0158800, ORGLA04G0158900, ORGLA04G0159200, ORGLA04G0159300, ORGLA04G0159400, ORGLA04G0159500, ORGLA04G0159600, ORGLA04G0159700, ORGLA04G0159800, ORGLA04G0160400, ORGLA04G0160500,
ORGLA04G0160600, ORGLA04G0160700, ORGLA04G0160800, ORGLA04G0160900, ORGLA04G0161000, ORGLA04G0161100, ORGLA04G0161200, ORGLA04G0161300, ORGLA04G0161500, ORGLA04G0161600, ORGLA04G0162400, ORGLA04G0162500, ORGLA04G0162900, ORGLA04G0163000, ORGLA04G0163300, ORGLA04G0163400, ORGLA04G0163700, ORGLA04G0164500, ORGLA04G0164600, ORGLA04G0164700, ORGLA04G0164800, ORGLA04G0165000, ORGLA04G0165300, ORGLA04G0165400, ORGLA04G0165500,
ORGLA04G0165600, ORGLA04G0165700, ORGLA04G0165800, ORGLA04G0165900, ORGLA04G0166000, ORGLA04G0166200, ORGLA04G0166300, ORGLA04G0166400, ORGLA04G0166600, ORGLA04G0166800, ORGLA04G0166900, ORGLA04G0167100, ORGLA04G0167300, ORGLA04G0167400, ORGLA04G0167700, ORGLA04G0167900, ORGLA04G0168100, ORGLA04G0168700, ORGLA04G0169100, ORGLA04G0169300, ORGLA04G0169400, ORGLA04G0169900, ORGLA04G0170400, ORGLA04G0170800, ORGLA04G0171000,
ORGLA04G0171100, ORGLA04G0171200, ORGLA04G0171400, ORGLA04G0171700, ORGLA04G0171800, ORGLA04G0171900, ORGLA04G0172000, ORGLA04G0172100, ORGLA04G0172200, ORGLA04G0172300, ORGLA04G0172400, ORGLA04G0172500, ORGLA04G0172800, ORGLA04G0173000, ORGLA04G0173400, ORGLA04G0173900, ORGLA04G0174000, ORGLA04G0174100, ORGLA04G0174300, ORGLA04G0174400, ORGLA04G0174500, ORGLA04G0174600, ORGLA04G0174700, ORGLA04G0174800, ORGLA04G0174900,
ORGLA04G0175100, ORGLA04G0175600, ORGLA04G0175800, ORGLA04G0176200, ORGLA04G0176300, ORGLA04G0176600, ORGLA04G0176800, ORGLA04G0176900, ORGLA04G0177000, ORGLA04G0177100, ORGLA04G0177300, ORGLA04G0177500, ORGLA04G0177700, ORGLA04G0178200, ORGLA04G0178300, ORGLA04G0178400, ORGLA04G0178600, ORGLA04G0179000, ORGLA04G0179200, ORGLA04G0179300, ORGLA04G0179400, ORGLA04G0179500, ORGLA04G0179900, ORGLA04G0180000, ORGLA04G0180200,
ORGLA04G0180300, ORGLA04G0180600, ORGLA04G0180900, ORGLA04G0181400, ORGLA04G0181700, ORGLA04G0182200, ORGLA04G0182600, ORGLA04G0182800, ORGLA04G0182900, ORGLA04G0183000, ORGLA04G0183500, ORGLA04G0184300, ORGLA04G0184400, ORGLA04G0184500, ORGLA04G0184600, ORGLA04G0184900, ORGLA04G0185300, ORGLA04G0185500, ORGLA04G0185700, ORGLA04G0185900, ORGLA04G0186100, ORGLA04G0186400, ORGLA04G0186500, ORGLA04G0186700, ORGLA04G0187100,
ORGLA04G0187200, ORGLA04G0187300, ORGLA04G0187500, ORGLA04G0187800, ORGLA04G0188000, ORGLA04G0188200, ORGLA04G0188500, ORGLA04G0188700, ORGLA04G0188800, ORGLA04G0189100, ORGLA04G0189400, ORGLA04G0189600, ORGLA04G0189700, ORGLA04G0189800, ORGLA04G0190100, ORGLA04G0190300, ORGLA04G0190500, ORGLA04G0190800, ORGLA04G0190900, ORGLA04G0191100, ORGLA04G0191200, ORGLA04G0191300, ORGLA04G0192700, ORGLA04G0192800, ORGLA04G0193200
